# ABC transporters - Halosimplex rubrum
KEGG pathway hrr02010
Organism: Halosimplex rubrum (Prokaryotes > Archaea > Methanobacteriota > Halosimplex)
Derived from the reference map by orthology, which does not show that the pathway is active here.
Class: Environmental Information Processing > Membrane transport

Interactions and regulation (reference wiring, genes placed by orthology):
Key: -> activation, -| inhibition, => induced expression, =| repressed expression, --- binding, -+- dissociation, ..> indirect effect, -/- lost interaction, ... state change.
Orthophosphate is linked to the complex of pstB + pstA + pstC + HZS55_01615 [pstS]/HZS55_12595 [pstS] (relation type not given)
Molybdate/Tungstate is linked to the complex of HZS55_15035 [wtpB] + HZS55_15040 [wtpA] (relation type not given)
Thiamine is linked to the complex of HZS55_15180 [thiQ] + HZS55_15185 [thiP] + HZS55_15190 [thiB] (relation type not given)
Fe3+ is linked to the complex of HZS55_05360 [afuC]/HZS55_08170 [afuC] + HZS55_05355 [afuB]/HZS55_08165 [afuB] + HZS55_05350 [afuA] (relation type not given)
Maltose/Maltodextrin is linked to ugpC/HZS55_20910 [msmX] (relation type not given)
Galactose oligosaccharide/Cyclomaltodextrin/Maltodextrin is linked to ugpC/HZS55_20910 [msmX] (relation type not given)
L-Valine/L-Leucine/L-Isoleucine is linked to the complex of HZS55_11765 [livF] + HZS55_11770 [livG] + HZS55_11775 [livM] + HZS55_11780 [livH] (relation type not given)
Melibiose/Raffinose/Isomaltotriose is linked to ugpC/HZS55_20910 [msmX] (relation type not given)
Mannitol/D-Sorbitol is linked to ugpC/HZS55_20910 [msmX] (relation type not given)
Urea is linked to the complex of HZS55_05495 [urtE] + HZS55_05490 [urtD] + HZS55_05485 [urtC] + urtB + HZS55_05475 [urtA] (relation type not given)
Sucrose/Maltose/alpha,alpha-Trehalose is linked to ugpC/HZS55_20910 [msmX] (relation type not given)
alpha,alpha-Trehalose/Maltose is linked to the complex of HZS55_20915 [thuG] + HZS55_20920 [thuF] + HZS55_20925 [thuE] (relation type not given)
Cellobiose is linked to ugpC/HZS55_20910 [msmX] (relation type not given)
alpha-1,5-L-Arabinobiose/alpha-1,5-L-Arabinotriose/alpha-1,5-L-Arabinotetraose is linked to ugpC/HZS55_20910 [msmX] (relation type not given)
Chitobiose is linked to ugpC/HZS55_20910 [msmX] (relation type not given)
D-Glucose/D-Mannose is linked to the complex of ugpC/HZS55_20910 [msmX] + HZS55_13365 [gtsA] (relation type not given)
Adenosine/Inosine/Uridine is linked to the complex of HZS55_10695 [bmpA] + HZS55_10710 [nupC] + HZS55_10700 [nupA] + HZS55_10705 [nupB] (relation type not given)
Zinc cation is linked to the complex of HZS55_20950 [znuC] + HZS55_20945 [znuB] + HZS55_20955 [znuA] (relation type not given)
AI-2/D-Ribose/D-Xylose is linked to HZS55_11070 [rbsA] (relation type not given)
Cobalt ion is linked to the complex of cbiQ + HZS55_05465 [cbiM] + HZS55_05450 [cbiO] + HZS55_05460 [cbiN] (relation type not given)
Nickel is linked to the complex of cbiQ + HZS55_05465 [cbiM] + HZS55_05450 [cbiO] (relation type not given)
Biotin is linked to the complex of HZS55_10210 [bioN] + HZS55_10205 [bioM] + HZS55_10200 [bioY] (relation type not given)
Biotin is linked to the complex of HZS55_04460 [ecfT] + HZS55_10200 [bioY] (relation type not given)

Genes:
HZS55_15040: substrate-binding domain-containing protein [K15495]
HZS55_15035: ABC transporter permease [K15496]
HZS55_05350: extracellular solute-binding protein [K02012]
HZS55_05355: iron ABC transporter permease [K02011]
HZS55_08165: iron ABC transporter permease [K02011]
HZS55_05360: ABC transporter ATP-binding protein [K02010; EC 7.2.2.7]
HZS55_08170: ABC transporter ATP-binding protein [K02010; EC 7.2.2.7]
HZS55_15190: thiamine ABC transporter substrate-binding protein [K02064]
HZS55_15185: iron ABC transporter permease [K02063]
HZS55_15180: ABC transporter ATP-binding protein [K02062; EC 7.6.2.15]
ugpC (HZS55_13715): sn-glycerol-3-phosphate ABC transporter ATP-binding protein UgpC [K10112; EC 7.5.2.-]
HZS55_20910: ABC transporter ATP-binding protein [K10112; EC 7.5.2.-]
HZS55_20925: extracellular solute-binding protein [K10236]
HZS55_20920: sugar ABC transporter permease [K10237]
HZS55_20915: carbohydrate ABC transporter permease [K10238]
HZS55_10695: BMP family ABC transporter substrate-binding protein [K07335]
HZS55_10705: ABC transporter permease [K23535]
HZS55_10710: ABC transporter permease [K23536]
HZS55_10700: ABC transporter ATP-binding protein [K23537]
HZS55_13365: carbohydrate ABC transporter substrate-binding protein [K17315]
HZS55_11070: sugar ABC transporter ATP-binding protein [K10441; EC 7.5.2.7]
rbsD (HZS55_11060): D-ribose pyranase [K06726; EC 5.4.99.62]
HZS55_01615: substrate-binding domain-containing protein [K02040]
HZS55_12595: substrate-binding domain-containing protein [K02040]
pstC (HZS55_01620): phosphate ABC transporter permease subunit PstC [K02037]
pstC (HZS55_12590): phosphate ABC transporter permease subunit PstC [K02037]
pstA (HZS55_01625): phosphate ABC transporter permease PstA [K02038]
pstA (HZS55_12585): phosphate ABC transporter permease PstA [K02038]
pstB (HZS55_01630): phosphate ABC transporter ATP-binding protein [K02036; EC 7.3.2.1]
pstB (HZS55_12580): phosphate ABC transporter ATP-binding protein [K02036; EC 7.3.2.1]
HZS55_11780: branched-chain amino acid ABC transporter permease [K01997]
HZS55_11775: branched-chain amino acid ABC transporter permease [K01998]
HZS55_11770: ABC transporter ATP-binding protein [K01995]
HZS55_11765: ABC transporter ATP-binding protein [K01996]
HZS55_05475: urea ABC transporter substrate-binding protein [K11959]
urtB (HZS55_05480): urea ABC transporter, permease protein UrtB [K11960]
HZS55_05485: urea ABC transporter permease [K11961]
HZS55_05490: ABC transporter ATP-binding protein [K11962]
HZS55_05495: ABC transporter ATP-binding protein [K11963]
HZS55_20955: metal ABC transporter substrate-binding protein [K09815]
HZS55_20945: metal ABC transporter permease [K09816]
HZS55_20950: metal ABC transporter ATP-binding protein [K09817; EC 7.2.2.20]
HZS55_05460: PDGLE domain-containing protein [K02009]
HZS55_05465: energy-coupling factor ABC transporter permease [K02007]
cbiQ (HZS55_05455): cobalt ECF transporter T component CbiQ [K02008]
HZS55_05450: energy-coupling factor ABC transporter ATP-binding protein [K02006]
HZS55_10200: biotin transporter BioY [K03523]
HZS55_10210: energy-coupling factor transporter transmembrane protein EcfT [K16783]
HZS55_10205: ABC transporter ATP-binding protein [K16784; EC 7.6.2.-]
HZS55_04460: energy-coupling factor transporter transmembrane protein EcfT [K16785]
HZS55_17600: ABC transporter permease subunit [K19341]
HZS55_17605: ABC transporter ATP-binding protein [K19340]
HZS55_17610: right-handed parallel beta-helix repeat-containing protein [K07218]
HZS55_05345: ABC transporter ATP-binding protein [K11085; EC 7.5.2.6]
HZS55_05655: ABC transporter ATP-binding protein [K11085; EC 7.5.2.6]
